Organism: Acer truncatum
Source: MapMan bin assignment (PLAZA 5.0)

Genes assigned to this bin (1):
- Atru.chr11.800

MapMan bin: RNA processing > messenger ribonucleoparticle (mRNP) export > TREX/THO mRNP trafficking complex > THO subcomplex > component THOC2/Tho2
Identifier: 16.10.1.1.2
Parent bin: RNA processing > messenger ribonucleoparticle (mRNP) export > TREX/THO mRNP trafficking complex > THO subcomplex
